Cobalamin transport and metabolism - Chitinophaga caeni
KEGG pathway cbae04980
Organism: Chitinophaga caeni (Prokaryotes > Bacteria > Bacteroidota > Chitinophaga)
Genes are placed on KEGG's reference pathway by orthology. The organism may not use every step.
Class: Organismal Systems > Digestive system

Interactions and regulation (reference wiring, genes placed by orthology):
Key: -> activation, -| inhibition, => induced expression, =| repressed expression, --- binding, -+- dissociation, ..> indirect effect, -/- lost interaction, ... state change.
COR50_00805 [MMAB] -> Cob(II)alamin (binding/association)
Cobamide coenzyme --- COR50_03780 [MMAA]

Genes:
COR50_00805: ATP:cob(I)alamin adenosyltransferase [K00798; EC 2.5.1.17]
COR50_03780: methylmalonyl Co-A mutase-associated GTPase MeaB [K07588; EC 3.6.5.-]
COR50_06035: 5-methyltetrahydrofolate--homocysteine methyltransferase [K00548; EC 2.1.1.13]
COR50_06040: methionine synthase [K00548; EC 2.1.1.13]
